One subsystem of 2683196.3 (emmamglass/ProbioticsAndWomensHealth), a genome-scale metabolic model of Pigmentibacter ruber: 3 reactions and 5 genes.
The model file names no subsystems; reactions are grouped by the subsystem or pathway that their identifiers have in BiGG, VMH, KEGG or MetaCyc, so a group may be only a fragment of its pathway.
Gene identifiers with a prefix, such as caby:Cabys_2853, appear to be sequence matches in KEGG and can belong to other species.

1. Acyl-Coa Oxidase, EC 1.3.3.6
   Hexanoyl-CoA + O2 → (2E)-Hexenoyl-CoA + H2O2  (cytosol)
   Genes: caby:Cabys_2853 or fnu:FN1424 or bme:BMEII0495 or eat:EAT1b_0815 or sbf:JCM31447_01240

2. Acyl-Coa Oxidase, EC 1.3.3.6
   O2 + Myristoyl-CoA → (2E)-Tetradecenoyl-CoA + H2O2  (cytosol)
   Genes: bme:BMEII0495 or sbf:JCM31447_01240

3. Acyl-Coa Oxidase, EC 1.3.3.6
   Palmitoyl-CoA + O2 → (2E)-Hexadecenoyl-CoA + H2O2  (cytosol)
   Genes: bme:BMEII0495 or sbf:JCM31447_01240

Subsystem: fatty acid beta-oxidation II (peroxisome)